Organism: Desulfofundulus thermosubterraneus DSM 16057. Proteins placed by automatic annotation (unreviewed entries).

Other members. Genes: SAMN02745219_01295 (A0A1M6EVD6)

Pathway: dTDP-L-rhamnose biosynthesis (carbohydrate biosynthesis) in Desulfofundulus thermosubterraneus DSM 16057.
